Organism: Lentilactobacillus sunkii DSM 19904. Proteins placed by automatic annotation (unreviewed entries).

Other members. Genes: lspA (FD17_GL000026, A0A0R1L1N4)

Pathway: lipoprotein biosynthesis (signal peptide cleavage) (protein modification) in Lentilactobacillus sunkii DSM 19904.
